One subsystem of EMBL GEMs Lactobacillus kimchicus JCM 15530, a genome-scale metabolic model of Lactobacillus kimchicus JCM 15530: 65 reactions and 57 genes.
The model file names no subsystems; reactions are grouped by the subsystem or pathway that their identifiers have in BiGG, VMH, KEGG or MetaCyc, so a group may be only a fragment of its pathway.

1. 5-dehydro-D-gluconate reductase, EC 1.1.1.69
   5-Dehydro-D-gluconate + H+ + Nicotinamide adenine dinucleotide phosphate - reduced <-> D-Gluconate + Nicotinamide adenine dinucleotide phosphate  (cytosol)
   Genes: WP_056942916.1

2. Gluconokinase, EC 2.7.1.12
   ATP + D-Gluconate -> 6-Phospho-D-gluconate + ADP + H+  (cytosol)
   Genes: WP_056942124.1

3. Arabinose-5-phosphate isomerase, EC 5.3.1.13
   D-Ribulose 5-phosphate <-> D-Arabinose 5-phosphate  (cytosol)

4. N-acetylmuramate 6-phosphate hydrolase, EC 4.2.1.126
   N-acetylmuramate 6-phosphate + H2O -> N-Acetyl-D-glucosamine 6-phosphate + D-Lactate  (cytosol)
   Genes: WP_056941837.1

5. N-acetylglucosamine-6-phosphate deacetylase, EC 3.5.1.25
   N-Acetyl-D-glucosamine 6-phosphate + H2O -> Acetate + D-Glucosamine 6-phosphate  (cytosol)
   Genes: WP_056942390.1

6. Glucosamine-6-phosphate deaminase, EC 3.5.99.6
   D-Glucosamine 6-phosphate + H2O -> D-Fructose 6-phosphate + Ammonium  (cytosol)
   Genes: WP_054660671.1

7. D-fructose 6-phosphate phosphatase
   D-Fructose 6-phosphate + H2O -> D-Fructose + Phosphate  (cytosol)
   Genes: WP_082593223.1

8. Hexokinase (D-fructose:ATP), EC 2.7.1.4
   ATP + D-Fructose -> ADP + D-Fructose 6-phosphate + H+  (cytosol)
   Genes: WP_056942362.1

9. Mannose-6-phosphate isomerase, EC 5.3.1.8
   D-Mannose 6-phosphate <-> D-Fructose 6-phosphate  (cytosol)
   Genes: WP_055679708.1

10. Xylose isomerase, EC 5.3.1.5
   D-Glucose <-> D-Fructose  (cytosol)
   Genes: WP_054659975.1

11. N-acetylmannosamine 6-phosphate epimerase, EC 5.1.3.9
   N-Acetyl-D-mannosamine 6-phosphate <-> N-Acetyl-D-glucosamine 6-phosphate  (cytosol)
   Genes: WP_054660080.1

12. N-Acetylneuraminate lyase, EC 4.1.3.3
   N-Acetylneuraminate -> N-Acetyl-D-mannosamine + Pyruvate  (cytosol)
   Genes: WP_056942919.1

13. N-acetyl-D-mannosamine kinase, EC 2.7.1.60
   N-Acetyl-D-mannosamine + ATP -> N-Acetyl-D-mannosamine 6-phosphate + ADP + H+  (cytosol)
   Genes: WP_056942443.1

14. Adenosine hydrolase, EC 3.2.2.8
   Adenosine + H2O -> Adenine + D-Ribose  (cytosol)
   Genes: WP_056942833.1

15. Ribokinase, EC 2.7.1.15
   ATP + D-Ribose -> ADP + H+ + Alpha-D-Ribose 5-phosphate  (cytosol)
   Genes: WP_056943148.1

16. Phosphopentomutase, EC 5.4.2, 5.4.2.2, 5.4.2.7
   Alpha-D-Ribose 1-phosphate <-> Alpha-D-Ribose 5-phosphate  (cytosol)
   Genes: WP_056942638.1 or WP_056942835.1

17. Ribose 5-phosphate phosphatase
   H2O + Alpha-D-Ribose 5-phosphate -> Phosphate + D-Ribose  (cytosol)
   Genes: WP_082593223.1

18. Allantoate amidohydrolase, EC 3.5.3.9
   Allantoate + 2 H+ + 2 H2O -> CO2 + 2 Ammonium + (-)-Ureidoglycolate  (cytosol)
   Genes: WP_056942339.1

19. L-fucose isomerase, EC 5.3.1.3
   D Arabinose <-> D-Ribulose  (cytosol)
   Genes: WP_056942577.1

20. L-arabinose isomerase, EC 5.3.1.4
   L-Arabinose <-> L-Ribulose  (cytosol)
   Genes: WP_054659016.1

21. L-ribulokinase (L-ribulose), EC 2.7.1.16
   ATP + L-Ribulose -> ADP + H+ + L-Ribulose 5-phosphate  (cytosol)
   Genes: WP_056942790.1

22. L-ribulose-phosphate 4-epimerase, EC 5.1.3.4
   L-Ribulose 5-phosphate <-> D-Xylulose 5-phosphate  (cytosol)
   Genes: WP_056942791.1

23. Arginine deiminase, EC 3.5.3.6
   L-Arginine + H2O -> L-Citrulline + Ammonium  (cytosol)
   Genes: WP_056941835.1

24. Cytidine hydrolase, EC 3.2.2.8
   Cytidine + H2O -> Cytosine + D-Ribose  (cytosol)
   Genes: WP_056942071.1 or WP_056942218.1 or WP_056942833.1

25. Deoxyribokinase, EC 2.7.1.15
   ATP + Deoxyribose -> 2-Deoxy-D-ribose 5-phosphate + ADP + H+  (cytosol)
   Genes: WP_056943148.1

26. Deoxyribose-phosphate aldolase, EC 4.1.2.4
   2-Deoxy-D-ribose 5-phosphate -> Acetaldehyde + Glyceraldehyde 3-phosphate  (cytosol)
   Genes: WP_056942637.1

27. Aldehyde dehydrogenase (acetaldehyde, NAD), EC 1.2.1.5
   Acetaldehyde + H2O + Nicotinamide adenine dinucleotide -> Acetate + 2 H+ + Nicotinamide adenine dinucleotide - reduced  (cytosol)
   Genes: WP_055679600.1

28. Phosphopentomutase 2 (deoxyribose), EC 5.4.2.7
   2-Deoxy-D-ribose 1-phosphate <-> 2-Deoxy-D-ribose 5-phosphate  (cytosol)
   Genes: WP_056942638.1

29. Beta-fructofuranosidase, EC 3.2.1.26
   H2O + Sucrose 6-phosphate -> D-Fructose + D-Glucose 6-phosphate  (cytosol)

30. Phosphoglucomutase, EC 5.4.2.5
   D-Glucose 1-phosphate <-> D-Glucose 6-phosphate  (cytosol)
   Genes: WP_054660545.1 or WP_056942472.1

31. A-galactosidase (melibiose), EC 3.2.1.22
   H2O + Melibiose -> D-Galactose + D-Glucose  (cytosol)
   Genes: WP_056942191.1

32. Galactokinase, EC 2.7.1.6
   ATP + D-Galactose <-> ADP + Alpha-D-Galactose 1-phosphate + H+  (cytosol)
   Genes: WP_056941929.1

33. Glycolate oxidase
   Glycolate + Ubiquinone-8 -> Glyoxylate + Ubiquinol-8  (cytosol)
   Genes: WP_056942351.1

34. Glycolate oxidase
   Glycolate + Menaquinone 8 -> Glyoxylate + Menaquinol 8  (cytosol)
   Genes: WP_056942351.1

35. Glycolate oxidase
   2-Demethylmenaquinone 8 + Glycolate -> 2-Demethylmenaquinol 8 + Glyoxylate  (cytosol)
   Genes: WP_056942351.1

36. Glucuronate isomerase (D-glucuronate), EC 5.3.1.12
   D-Glucuronate <-> D-Fructuronate  (cytosol)
   Genes: WP_056942190.1 or WP_056943216.1

37. Mannonate oxidoreductase, EC 1.1.1.57
   D-Mannonate + Nicotinamide adenine dinucleotide <-> D-Fructuronate + H+ + Nicotinamide adenine dinucleotide - reduced  (cytosol)
   Genes: WP_056942188.1

38. Glucuronate isomerase (D-galacturonate), EC 5.3.1.12
   D-Galacturonate <-> D-Tagaturonate  (cytosol)
   Genes: WP_056942190.1 or WP_056943216.1

39. 3-hydroxyadipyl-CoA dehydrogenase (NAD+), EC 1.1.1.35
   (3S)-3-Hydroxyadipyl-CoA + Nicotinamide adenine dinucleotide <-> H+ + Nicotinamide adenine dinucleotide - reduced + 3-Oxoadipyl-CoA  (cytosol)
   Genes: WP_056942844.1

40. Hydroxypyruvate reductase (NADH), EC 1.1.1.81
   H+ + Hydroxypyruvate + Nicotinamide adenine dinucleotide - reduced -> (R)-Glycerate + Nicotinamide adenine dinucleotide  (cytosol)
   Genes: WP_054659161.1 or WP_054661194.1

41. B-galactosidase, EC 3.2.1.23
   H2O + Lactose -> D-Galactose + D-Glucose  (cytosol)
   Genes: WP_056942628.1

42. Lactaldehyde dehydrogenase, EC 1.2.1.22
   H2O + L-Lactaldehyde + Nicotinamide adenine dinucleotide -> 2 H+ + L-Lactate + Nicotinamide adenine dinucleotide - reduced  (cytosol)

43. Maltodextrin glucosidase (maltoheptaose), EC 3.2.1.20
   H2O + Maltoheptaose -> D-Glucose + Maltohexaose  (cytosol)
   Genes: WP_056942191.1

44. Maltodextrin glucosidase (maltohexaose), EC 3.2.1.20
   H2O + Maltohexaose -> D-Glucose + Maltopentaose  (cytosol)
   Genes: WP_056942191.1

45. Maltodextrin glucosidase (maltopentaose), EC 3.2.1.74
   H2O + Maltopentaose -> D-Glucose + Maltotetraose  (cytosol)
   Genes: WP_056942191.1

46. Maltodextrin glucosidase (maltotetraose)
   H2O + Maltotetraose -> D-Glucose + Maltotriose  (cytosol)
   Genes: WP_056942191.1

47. Maltodextrin glucosidase (maltotriose), EC 3.2.1.20
   H2O + Maltotriose -> D-Glucose + Maltose  (cytosol)
   Genes: WP_056942191.1

48. D-mannonate hydrolyase, EC 4.2.1.8
   D-Mannonate -> 2-Dehydro-3-deoxy-D-gluconate + H2O  (cytosol)
   Genes: WP_056942183.1

49. 2-dehydro-3-deoxygluconokinase, EC 2.7.1.45
   2-Dehydro-3-deoxy-D-gluconate + ATP -> 2-Dehydro-3-deoxy-D-gluconate 6-phosphate + ADP + H+  (cytosol)
   Genes: WP_056942184.1

50. 2-oxopent-4-enoate hydratase, EC 4.2.1.80
   H2O + 2-Oxopent-4-enoate -> 4-Hydroxy-2-oxopentanoate  (cytosol)
   Genes: WP_056942897.1

51. 4-hydroxy-2-oxopentanoate aldolase, EC 4.1.3.39
   4-Hydroxy-2-oxopentanoate -> Acetaldehyde + Pyruvate  (cytosol)

52. Phosphomannomutase, EC 5.4.2.8
   D-Mannose 1-phosphate <-> D-Mannose 6-phosphate  (cytosol)
   Genes: WP_054659170.1

53. Mannose 6-phosphate phosphatase
   H2O + D-Mannose 6-phosphate -> D-Mannose + Phosphate  (cytosol)
   Genes: WP_056943047.1 or WP_082593223.1

54. Propanediol dehydratase, EC 4.2.1.28
   (S)-Propane-1,2-diol -> H2O + Propanal  (cytosol)
   Genes: WP_056942932.1 and WP_056942933.1 and WP_056942934.1

55. UDPglucose 4-epimerase, EC 5.1.3.2
   UDPglucose <-> UDPgalactose  (cytosol)
   Genes: WP_056941930.1 or WP_056942714.1

56. Uridine hydrolase, EC 3.2.2.3
   H2O + Uridine -> D-Ribose + Uracil  (cytosol)
   Genes: WP_056942071.1 or WP_056942218.1 or WP_056942833.1

57. Xylose isomerase, EC 5.3.1.5
   D-Xylose <-> D-Xylulose  (cytosol)
   Genes: WP_054659975.1

58. Xylulokinase, EC 2.7.1.17
   ATP + D-Xylulose -> ADP + H+ + D-Xylulose 5-phosphate  (cytosol)
   Genes: WP_054659977.1

59. Acetate-CoA ligase (ADP-forming), EC 6.2.1.13
   ATP + Coenzyme A + Propionate (n-C3:0) -> ADP + Phosphate + Propanoyl-CoA  (cytosol)

60. Phosphate acetyltransferase, EC 2.3.1.8
   Phosphate + Propanoyl-CoA -> Coenzyme A + Propanoyl phosphate  (cytosol)
   Genes: WP_056942464.1

61. Propionate kinase, EC 2.7.2.15
   ADP + Propanoyl phosphate <-> ATP + Propionate (n-C3:0)  (cytosol)
   Genes: WP_055679739.1 or WP_056942941.1

62. Glycerol-3-phosphate dehydrogenase (NADP), EC 1.1.1.94
   Glycerol 3-phosphate + Nicotinamide adenine dinucleotide phosphate <-> Dihydroxyacetone phosphate + H+ + Nicotinamide adenine dinucleotide phosphate - reduced  (cytosol)
   Genes: WP_056942445.1

63. Glycerol-3-phosphatase, EC 3.1.3.21
   Glycerol 3-phosphate + H2O -> Glycerol + Phosphate  (cytosol)
   Genes: WP_082593223.1

64. Glycerol dehydrogenase, EC 1.1.1.6
   Glycerol + Nicotinamide adenine dinucleotide -> Dihydroxyacetone + H+ + Nicotinamide adenine dinucleotide - reduced  (cytosol)
   Genes: WP_056942107.1

65. Glycerol kinase, EC 2.7.1.30
   ATP + Glycerol -> ADP + Glycerol 3-phosphate + H+  (cytosol)
   Genes: WP_054661183.1 or WP_056941693.1 or WP_056942946.1

Subsystem: Alternate Carbon Metabolism